DNA replication in Sphingobacterium lactis

Class: Genetic information processing. Proteins placed by automatic annotation (unreviewed entries).

Member: ribonucleoside-diphosphate reductase (EC 1.17.4.1). Genes: SAMN05421877_108151 (A0A1H6AIV7), SAMN05421877_108152 (A0A1H6AJD8)
  a 2'-deoxyribonucleoside 5'-diphosphate + [thioredoxin]-disulfide + H2O = a ribonucleoside 5'-diphosphate + [thioredoxin]-dithiol [RHEA:23252]
